Organism: Sorghum bicolor
Source: MapMan bin assignment (PLAZA 5.0)

Genes assigned to this bin (2):
- LOC8066765 (adenine/guanine permease AZG1)
- LOC8071560 (adenine/guanine permease AZG2)

MapMan bin: Solute transport > carrier-mediated transport > APC superfamily > NCS-2 family > purine transporter (AZG)
Identifier: 24.2.3.3.1
Parent bin: Solute transport > carrier-mediated transport > APC superfamily > NCS-2 family
